Biotin biosynthesis in Rhodopseudomonas palustris CGA009

Genome GCF_000195775.2 (Alphaproteobacteria); 7 of 8 orthologous groups present.

- UbiE, Ubiquinone/menaquinone biosynthesis C-methylase UbiE/MenG (COG2226): TX73_RS00430 (WP_011155654.1, 253 aa), TX73_RS02875 (WP_042440739.1, 206 aa), TX73_RS03080 (WP_011156163.1, 274 aa), TX73_RS03150 (WP_085977323.1, 256 aa), TX73_RS03755 (WP_011156293.1, 245 aa), TX73_RS03940 (WP_042440776.1, 205 aa), TX73_RS06540 (WP_042440860.1, 231 aa), TX73_RS06705 (WP_011156871.1, 212 aa), TX73_RS07815 (WP_011157081.1, 373 aa), TX73_RS08295 (WP_011157174.1, 264 aa), TX73_RS12410 (WP_052304837.1, 134 aa), TX73_RS18460 (WP_011159102.1, 283 aa), TX73_RS20340 (WP_011159460.1, 219 aa), TX73_RS20565 (WP_011159506.1, 218 aa), TX73_RS23020 (WP_011159970.1, 231 aa)
- CypX, Cytochrome P450 (COG2124; EC 1.14.14.46): TX73_RS02190 (WP_011155989.1, 461 aa), TX73_RS04050 (WP_011156352.1, 459 aa), TX73_RS05190 (WP_011156542.1, 395 aa), TX73_RS08285 (WP_011157172.1, 421 aa), TX73_RS08910 (WP_011157459.1, 399 aa), TX73_RS09625 (WP_011157377.1, 412 aa), TX73_RS19560 (WP_011159316.1, 406 aa)
  a C2-C8-saturated long-chain fatty acyl-[ACP] + 2 reduced [flavodoxin] + 3 O2 = 6-carboxyhexanoyl-[ACP] + a fatty aldehyde + 2 oxidized [flavodoxin] + 3 H2O + 3 H(+)
- BioF, 7-keto-8-aminopelargonate synthetase (COG0156; EC 2.3.1.47): TX73_RS04400 (WP_011156605.1, 409 aa), TX73_RS07985 (WP_011157113.1, 403 aa), TX73_RS15415 (WP_011158521.1, 376 aa)
  6-carboxyhexanoyl-[ACP] + L-alanine + H(+) = (8S)-8-amino-7-oxononanoate + holo-[ACP] + CO2
- BioA, Adenosylmethionine-8-amino-7-oxononanoate aminotransferase (COG0161; EC 2.6.1.62): TX73_RS06050 (WP_042440842.1, 448 aa), TX73_RS15405 (WP_011158519.1, 425 aa)
  (8S)-8-amino-7-oxononanoate + S-adenosyl-L-methionine = S-adenosyl-4-methylsulfanyl-2-oxobutanoate + (7R,8S)-7,8-diammoniononanoate
- BioD, Dethiobiotin synthetase (COG0132; EC 6.3.3.3): TX73_RS15410 (WP_011158520.1, 212 aa)
  (7R,8S)-7,8-diammoniononanoate + CO2 + ATP = (4R,5S)-dethiobiotin + ADP + phosphate + 3 H(+)
- BioB, Biotin synthase (COG0502; EC 2.8.1.6): TX73_RS10535 (WP_011157600.1, 336 aa)
  (4R,5S)-dethiobiotin + (sulfur carrier)-SH + 2 reduced [2Fe-2S]-[ferredoxin] + 2 S-adenosyl-L-methionine = (sulfur carrier)-H + biotin + 2 5'-deoxyadenosine + 2 L-methionine + 2 oxidized [2Fe-2S]-[ferredoxin]
- BirA2, Biotin-protein ligase (COG0340; EC 6.3.4.15): TX73_RS15215 (WP_011158485.1, 268 aa)
  biotin + L-lysyl-[protein] + ATP = N(6)-biotinyl-L-lysyl-[protein] + AMP + diphosphate + H(+)
Not found in this genome: BioW (COG1424)
